MapMan bin: Lipid metabolism > glycerolipid biosynthesis > phosphatidylglycerol > phosphatidylglycerophosphate phosphatase (PGPP)
Species: Petunia axillaris
Database: MapMan bin assignment (PLAZA 5.0)
Identifier: 5.2.7.3
Parent bin: Lipid metabolism > glycerolipid biosynthesis > phosphatidylglycerol

Genes assigned to this bin (2):
- Peaxi162Scf00807g00219
- Peaxi162Scf00111g00031
